One subsystem of AGORA2 Bacteroides thetaiotaomicron 3731, a genome-scale metabolic model of Bacteroides thetaiotaomicron 3731, version 2.01: 25 reactions and 21 genes.

reaction | equation | compartment | EC | gene rule | PMID
4-amino-4-deoxychorismate synthase | chorismate + L-glutamine -> 4-amino-4-deoxychorismate + L-glutamate | cytosol | 2.6.1.85 | Bacteroides_thetaiotaomicron_3731.RAST.CDS.800 or Bacteroides_thetaiotaomicron_3731.RAST.CDS.800 or Bacteroides_thetaiotaomicron_3731.RAST.CDS.5953 | -
4-aminobenzoate synthase | 4-amino-4-deoxychorismate -> 4-Aminobenzoate + H+ + Pyruvate | cytosol | 4.1.3.38 | Bacteroides_thetaiotaomicron_3731.RAST.CDS.5952 | -
dihydropteroate synthase | 2-Amino-4-hydroxy-6-hydroxymethyl-7,8-dihydropteridine + 4-Aminobenzoate -> Dihydropteroate + H2O | cytosol | 2.5.1.15 | Bacteroides_thetaiotaomicron_3731.RAST.CDS.2969 | -
dihydrofolate synthase | ATP + Dihydropteroate + L-glutamate -> ADP + 7,8-Dihydrofolate + H+ + phosphate | cytosol | 6.3.2.12 | Bacteroides_thetaiotaomicron_3731.RAST.CDS.5277 and Bacteroides_thetaiotaomicron_3731.RAST.CDS.5277 | -
dihydrofolate reductase | 7,8-Dihydrofolate + NADP+ <-> Folate + NADPH | cytosol | 1.5.1.3 | Bacteroides_thetaiotaomicron_3731.RAST.CDS.4962 or Bacteroides_thetaiotaomicron_3731.RAST.CDS.585 | -
Dihydrofolate Reductase | 7,8-Dihydrofolate + H+ + NADPH <-> NADP+ + 5,6,7,8-Tetrahydrofolate | cytosol | 1.5.1.3 | Bacteroides_thetaiotaomicron_3731.RAST.CDS.4962 or Bacteroides_thetaiotaomicron_3731.RAST.CDS.585 | -
TetrahydrofolateL-glutamate gamma-ligase (ADP-forming) | ATP + L-glutamate + 5,6,7,8-Tetrahydrofolate -> ADP + H+ + phosphate + Tetrahydrofolyl-[Glu](2) | cytosol | 6.3.2.17 | Bacteroides_thetaiotaomicron_3731.RAST.CDS.5277 and Bacteroides_thetaiotaomicron_3731.RAST.CDS.5277 | -
Formate-Tetrahydrofolate Ligase | ATP + Formate + 5,6,7,8-Tetrahydrofolate -> 10-Formyltetrahydrofolate + ADP + phosphate | cytosol | 6.3.2.17 | Bacteroides_thetaiotaomicron_3731.RAST.CDS.3272 | -
Folylpolyglutamate Synthetase (10Fthf) | 10-Formyltetrahydrofolate + ATP + 4 L-glutamate -> 10-formyltetrahydrofolate-[Glu](5) + ADP + 3 H2O + H+ + phosphate | cytosol | 6.3.2.17 | Bacteroides_thetaiotaomicron_3731.RAST.CDS.5277 and Bacteroides_thetaiotaomicron_3731.RAST.CDS.5277 | -
formyltetrahydrofolate deformylase | 10-Formyltetrahydrofolate + H2O -> Formate + H+ + 5,6,7,8-Tetrahydrofolate | cytosol | 3.5.1.10 | Bacteroides_thetaiotaomicron_3731.RAST.CDS.4721 | -
Glutamate formiminotransferase (EC 2.1.2.5) @ Glutamate formyltransferase | 5-Formiminotetrahydrofolate + L-glutamate <-> N-Formimidoyl-L-glutamate + H+ + 5,6,7,8-Tetrahydrofolate | cytosol | 2.1.2.5 | Bacteroides_thetaiotaomicron_3731.RAST.CDS.1505 | -
Methenyltetrahydrofolate Cyclohydrolase | H2O + 5,10-Methenyltetrahydrofolate <-> 10-Formyltetrahydrofolate + H+ | cytosol | 3.5.4.9 | Bacteroides_thetaiotaomicron_3731.RAST.CDS.3272 or (Bacteroides_thetaiotaomicron_3731.RAST.CDS.2282 and Bacteroides_thetaiotaomicron_3731.RAST.CDS.2282) | -
dihydropteroate synthase | 2-Amino-4-hydroxy-6-hydroxymethyl-7,8-dihydropteridine diphosphate + 4-Aminobenzoate -> Dihydropteroate + Diphosphate | cytosol | 2.5.1.15 | Bacteroides_thetaiotaomicron_3731.RAST.CDS.2969 | -
alkaline phosphatase (Dihydroneopterin) | 7,8-dihydroneopterin 3-triphosphate(4-) + 3 H2O -> Dihydroneopterin + 2 H+ + 3 phosphate | cytosol | 3.1.3.1 | Bacteroides_thetaiotaomicron_3731.RAST.CDS.4330 or Bacteroides_thetaiotaomicron_3731.RAST.CDS.447 | -
dihydroneopterin aldolase | Dihydroneopterin -> 2-Amino-4-hydroxy-6-hydroxymethyl-7,8-dihydropteridine + glycolaldehyde | cytosol | 4.1.2.25 | Bacteroides_thetaiotaomicron_3731.RAST.CDS.218 | -
2-amino-4-hydroxy-6-hydroxymethyldihydropteridine diphosphokinase | 2-Amino-4-hydroxy-6-hydroxymethyl-7,8-dihydropteridine + ATP -> 2-Amino-4-hydroxy-6-hydroxymethyl-7,8-dihydropteridine diphosphate + AMP + H+ | cytosol | 2.7.6.3 | Bacteroides_thetaiotaomicron_3731.RAST.CDS.4113 or Bacteroides_thetaiotaomicron_3731.RAST.CDS.3280 | -
Meso-diaminopimelate D-dehydrogenase | meso-2,6-Diaminoheptanedioate + H2O + NADP+ <-> H+ + L-2-Amino-6-oxopimelate + NADPH + Ammonium | cytosol | 1.4.1.16 | Bacteroides_thetaiotaomicron_3731.RAST.CDS.657 | -
Formiminotetrahydrofolate Cyclodeaminase (Ec 4.3.1.4) | 5-Formiminotetrahydrofolate + 2 H+ <-> 5,10-Methenyltetrahydrofolate + Ammonium | cytosol | 3.2.1.18 | Bacteroides_thetaiotaomicron_3731.RAST.CDS.1503 | -
Methylenetetrahydrofolate Dehydrogenase (NADP) | 5,10-Methylenetetrahydrofolate + NADP+ <-> 5,10-Methenyltetrahydrofolate + NADPH | cytosol | 1.5.1.5 | Bacteroides_thetaiotaomicron_3731.RAST.CDS.2282 and Bacteroides_thetaiotaomicron_3731.RAST.CDS.2282 | -
5-Formethyltetrahydrofolate Cyclo-Ligase | 5-formyltetrahydrofolate(2-) + ATP -> ADP + 5,10-Methenyltetrahydrofolate + phosphate | cytosol | 6.3.3.2 | Bacteroides_thetaiotaomicron_3731.RAST.CDS.346 | -
methylenetetrahydrofolate reductase NADPH2 | 5-Methyltetrahydrofolate + NADP+ <-> 2 H+ + 5,10-Methylenetetrahydrofolate + NADPH | cytosol | 1.5.1.20 | Bacteroides_thetaiotaomicron_3731.RAST.CDS.6011 | -
GTP 7, 8-8, 9-Dihydrolase | GTP + H2O -> Formamidopyrimidine nucleoside triphosphate | cytosol | 3.5.4.16 | Bacteroides_thetaiotaomicron_3731.RAST.CDS.1253 | -
Formamidopyrimidine Nucleoside Triphosphate 7, 8-8, 9-Dihydrolase | Formamidopyrimidine nucleoside triphosphate + H2O -> 2,5-Diaminopyrimidine nucleoside triphosphate + Formate + H+ | cytosol | 3.5.4.16 | Bacteroides_thetaiotaomicron_3731.RAST.CDS.1253 | -
GTP 7, 8-8, 9-Dihydrolase | 2,5-Diaminopyrimidine nucleoside triphosphate -> 2,5-Diamino-6-(5-triphosphoryl-3,4-trihydroxy-2-oxopentyl)- amino-4-oxopyrimidine | cytosol | 3.5.4.16 | Bacteroides_thetaiotaomicron_3731.RAST.CDS.1253 | -
2-Amino-4-Hydroxy-6- (Erythro-1, 2, 3-Trihydroxypropyl) Dihydropteridine Triphosphate 7, 8-8, 9-Dihydrolase | 7,8-dihydroneopterin 3-triphosphate(4-) + H2O -> 2,5-Diamino-6-(5-triphosphoryl-3,4-trihydroxy-2-oxopentyl)- amino-4-oxopyrimidine | cytosol | 3.5.4.16 | Bacteroides_thetaiotaomicron_3731.RAST.CDS.1253 | -

Genes: Bacteroides_thetaiotaomicron_3731.RAST.CDS.5952, Bacteroides_thetaiotaomicron_3731.RAST.CDS.800, Bacteroides_thetaiotaomicron_3731.RAST.CDS.5953, Bacteroides_thetaiotaomicron_3731.RAST.CDS.4330, Bacteroides_thetaiotaomicron_3731.RAST.CDS.447, Bacteroides_thetaiotaomicron_3731.RAST.CDS.657, Bacteroides_thetaiotaomicron_3731.RAST.CDS.4962, Bacteroides_thetaiotaomicron_3731.RAST.CDS.585, Bacteroides_thetaiotaomicron_3731.RAST.CDS.5277, Bacteroides_thetaiotaomicron_3731.RAST.CDS.218, Bacteroides_thetaiotaomicron_3731.RAST.CDS.2969, Bacteroides_thetaiotaomicron_3731.RAST.CDS.1503, Bacteroides_thetaiotaomicron_3731.RAST.CDS.346, Bacteroides_thetaiotaomicron_3731.RAST.CDS.4721, Bacteroides_thetaiotaomicron_3731.RAST.CDS.3272, Bacteroides_thetaiotaomicron_3731.RAST.CDS.1505, Bacteroides_thetaiotaomicron_3731.RAST.CDS.4113, Bacteroides_thetaiotaomicron_3731.RAST.CDS.3280, Bacteroides_thetaiotaomicron_3731.RAST.CDS.6011, Bacteroides_thetaiotaomicron_3731.RAST.CDS.2282, Bacteroides_thetaiotaomicron_3731.RAST.CDS.1253

Subsystem: Folate metabolism